Fatty acid biosynthesis - Xanthomonas hortorum pv. gardneri
KEGG pathway xga00061
Organism: Xanthomonas hortorum pv. gardneri (Prokaryotes > Bacteria > other Gammaproteobacteria > Xanthomonas)
The steps and any description are KEGG's general ones. This genome's genes are matched to them by orthology.
Class: Metabolism > Lipid metabolism

## Fatty acid biosynthesis, elongation (module M00083, complete in this genome)
Step 1: Acetyl-[acyl-carrier protein] + Malonyl-[acyl-carrier protein] => Acetoacetyl-[acp]. Acetyl-[acyl-carrier protein] + Malonyl-[acyl-carrier protein] <=> Acetoacetyl-[acp] + CO2 + Acyl-carrier protein (R04355, EC 2.3.1.179, 2.3.1.41). Catalysed by 3-oxoacyl-[acyl-carrier-protein] synthase I: BI317_02210, BI317_03955; 3-oxoacyl-[acyl-carrier-protein] synthase II: BI317_06575.
Step 2: Acetoacetyl-[acp] <=> (3R)-3-Hydroxybutanoyl-[acyl-carrier protein]. (3R)-3-Hydroxybutanoyl-[acyl-carrier protein] + NADP+ <=> Acetoacetyl-[acp] + NADPH + H+ (R04533, EC 1.1.1.100). Catalysed by 3-oxoacyl-[acyl-carrier protein] reductase: fabG (BI317_06565), BI317_21950, BI317_02170.
Step 3: (3R)-3-Hydroxybutanoyl-[acyl-carrier protein] <=> But-2-enoyl-[acyl-carrier protein]. (3R)-3-Hydroxybutanoyl-[acyl-carrier protein] <=> But-2-enoyl-[acyl-carrier protein] + H2O (R04428, EC 4.2.1.59). Catalysed by 3-hydroxyacyl-[acyl-carrier protein] dehydratase / trans-2-decenoyl-[acyl-carrier protein] isomerase: BI317_03960; 3-hydroxyacyl-[acyl-carrier-protein] dehydratase: BI317_08275.
Step 4: But-2-enoyl-[acyl-carrier protein] <=> Butyryl-[acp]. Butyryl-[acp] + NAD+ <=> But-2-enoyl-[acyl-carrier protein] + NADH + H+ (R04429, EC 1.3.1.9). Catalysed by enoyl-[acyl-carrier protein] reductase / trans-2-enoyl-CoA reductase (NAD+): BI317_01010.
Step 5: Butyryl-[acp] + Malonyl-[acyl-carrier protein] => 3-Oxohexanoyl-[acp]. Butyryl-[acp] + Malonyl-[acyl-carrier protein] <=> 3-Oxohexanoyl-[acp] + CO2 + Acyl-carrier protein (R04952, EC 2.3.1.179, 2.3.1.41). Catalysed by 3-oxoacyl-[acyl-carrier-protein] synthase I: BI317_02210, BI317_03955; 3-oxoacyl-[acyl-carrier-protein] synthase II: BI317_06575.
Step 6: 3-Oxohexanoyl-[acp] <=> (3R)-3-Hydroxyhexanoyl-[acyl-carrier protein]. (3R)-3-Hydroxyhexanoyl-[acyl-carrier protein] + NADP+ <=> 3-Oxohexanoyl-[acp] + NADPH + H+ (R04953, EC 1.1.1.100). Catalysed by 3-oxoacyl-[acyl-carrier protein] reductase: fabG, BI317_21950, BI317_02170.
Step 7: (3R)-3-Hydroxyhexanoyl-[acyl-carrier protein] <=> trans-Hex-2-enoyl-[acp]. (3R)-3-Hydroxyhexanoyl-[acyl-carrier protein] <=> trans-Hex-2-enoyl-[acp] + H2O (R04954, EC 4.2.1.59). Catalysed by 3-hydroxyacyl-[acyl-carrier protein] dehydratase / trans-2-decenoyl-[acyl-carrier protein] isomerase: BI317_03960; 3-hydroxyacyl-[acyl-carrier-protein] dehydratase: BI317_08275.
Step 8: trans-Hex-2-enoyl-[acp] <=> Hexanoyl-[acp]. Hexanoyl-[acp] + NAD+ <=> trans-Hex-2-enoyl-[acp] + NADH + H+ (R04955, EC 1.3.1.9). Catalysed by enoyl-[acyl-carrier protein] reductase / trans-2-enoyl-CoA reductase (NAD+): BI317_01010.
Step 9: Hexanoyl-[acp] + Malonyl-[acyl-carrier protein] => 3-Oxooctanoyl-[acp]. Hexanoyl-[acp] + Malonyl-[acyl-carrier protein] <=> 3-Oxooctanoyl-[acp] + CO2 + Acyl-carrier protein (R04957, EC 2.3.1.179, 2.3.1.41). Catalysed by 3-oxoacyl-[acyl-carrier-protein] synthase I: BI317_02210, BI317_03955; 3-oxoacyl-[acyl-carrier-protein] synthase II: BI317_06575.
Step 10: 3-Oxooctanoyl-[acp] <=> (3R)-3-Hydroxyoctanoyl-[acyl-carrier protein]. (3R)-3-Hydroxyoctanoyl-[acyl-carrier protein] + NADP+ <=> 3-Oxooctanoyl-[acp] + NADPH + H+ (R04536, EC 1.1.1.100). Catalysed by 3-oxoacyl-[acyl-carrier protein] reductase: fabG, BI317_21950, BI317_02170.
Step 11: (3R)-3-Hydroxyoctanoyl-[acyl-carrier protein] <=> trans-Oct-2-enoyl-[acp]. (3R)-3-Hydroxyoctanoyl-[acyl-carrier protein] <=> trans-Oct-2-enoyl-[acp] + H2O (R04537, EC 4.2.1.59). Catalysed by 3-hydroxyacyl-[acyl-carrier protein] dehydratase / trans-2-decenoyl-[acyl-carrier protein] isomerase: BI317_03960; 3-hydroxyacyl-[acyl-carrier-protein] dehydratase: BI317_08275.
Step 12: trans-Oct-2-enoyl-[acp] <=> Octanoyl-[acp]. Octanoyl-[acp] + NAD+ <=> trans-Oct-2-enoyl-[acp] + NADH + H+ (R04958, EC 1.3.1.9). Catalysed by enoyl-[acyl-carrier protein] reductase / trans-2-enoyl-CoA reductase (NAD+): BI317_01010.
Step 13: Octanoyl-[acp] + Malonyl-[acyl-carrier protein] => 3-Oxodecanoyl-[acp]. Octanoyl-[acp] + Malonyl-[acyl-carrier protein] <=> 3-Oxodecanoyl-[acp] + CO2 + Acyl-carrier protein (R04960, EC 2.3.1.179, 2.3.1.41). Catalysed by 3-oxoacyl-[acyl-carrier-protein] synthase I: BI317_02210, BI317_03955; 3-oxoacyl-[acyl-carrier-protein] synthase II: BI317_06575.
Step 14: 3-Oxodecanoyl-[acp] <=> (3R)-3-Hydroxydecanoyl-[acyl-carrier protein]. (3R)-3-Hydroxydecanoyl-[acyl-carrier protein] + NADP+ <=> 3-Oxodecanoyl-[acp] + NADPH (R04534, EC 1.1.1.100). Catalysed by 3-oxoacyl-[acyl-carrier protein] reductase: fabG, BI317_21950, BI317_02170.
Step 15: (3R)-3-Hydroxydecanoyl-[acyl-carrier protein] <=> trans-Dec-2-enoyl-[acp]. (3R)-3-Hydroxydecanoyl-[acyl-carrier protein] <=> trans-Dec-2-enoyl-[acp] + H2O (R04535, EC 4.2.1.59). Catalysed by 3-hydroxyacyl-[acyl-carrier protein] dehydratase / trans-2-decenoyl-[acyl-carrier protein] isomerase: BI317_03960; 3-hydroxyacyl-[acyl-carrier-protein] dehydratase: BI317_08275.
Step 16: trans-Dec-2-enoyl-[acp] <=> Decanoyl-[acp]. Decanoyl-[acp] + NAD+ <=> trans-Dec-2-enoyl-[acp] + NADH + H+ (R04961, EC 1.3.1.9). Catalysed by enoyl-[acyl-carrier protein] reductase / trans-2-enoyl-CoA reductase (NAD+): BI317_01010.
Step 17: Decanoyl-[acp] + Malonyl-[acyl-carrier protein] => 3-Oxododecanoyl-[acp]. Decanoyl-[acp] + Malonyl-[acyl-carrier protein] <=> 3-Oxododecanoyl-[acp] + CO2 + Acyl-carrier protein (R04963, EC 2.3.1.179, 2.3.1.41). Catalysed by 3-oxoacyl-[acyl-carrier-protein] synthase I: BI317_02210, BI317_03955; 3-oxoacyl-[acyl-carrier-protein] synthase II: BI317_06575.
Step 18: 3-Oxododecanoyl-[acp] <=> (3R)-3-Hydroxydodecanoyl-[acyl-carrier protein]. (3R)-3-Hydroxydodecanoyl-[acyl-carrier protein] + NADP+ <=> 3-Oxododecanoyl-[acp] + NADPH + H+ (R04964, EC 1.1.1.100). Catalysed by 3-oxoacyl-[acyl-carrier protein] reductase: fabG, BI317_21950, BI317_02170.
Step 19: (3R)-3-Hydroxydodecanoyl-[acyl-carrier protein] <=> trans-Dodec-2-enoyl-[acp]. (3R)-3-Hydroxydodecanoyl-[acyl-carrier protein] <=> trans-Dodec-2-enoyl-[acp] + H2O (R04965, EC 4.2.1.59). Catalysed by 3-hydroxyacyl-[acyl-carrier protein] dehydratase / trans-2-decenoyl-[acyl-carrier protein] isomerase: BI317_03960; 3-hydroxyacyl-[acyl-carrier-protein] dehydratase: BI317_08275.
Step 20: trans-Dodec-2-enoyl-[acp] <=> Dodecanoyl-[acyl-carrier protein]. Dodecanoyl-[acyl-carrier protein] + NAD+ <=> trans-Dodec-2-enoyl-[acp] + NADH + H+ (R04724, EC 1.3.1.9). Catalysed by enoyl-[acyl-carrier protein] reductase / trans-2-enoyl-CoA reductase (NAD+): BI317_01010.
Step 21: Dodecanoyl-[acyl-carrier protein] + Malonyl-[acyl-carrier protein] => 3-Oxotetradecanoyl-[acp]. Dodecanoyl-[acyl-carrier protein] + Malonyl-[acyl-carrier protein] <=> 3-Oxotetradecanoyl-[acp] + CO2 + Acyl-carrier protein (R04726, EC 2.3.1.179, 2.3.1.41). Catalysed by 3-oxoacyl-[acyl-carrier-protein] synthase I: BI317_02210, BI317_03955; 3-oxoacyl-[acyl-carrier-protein] synthase II: BI317_06575.
Step 22: 3-Oxotetradecanoyl-[acp] <=> (3R)-3-Hydroxytetradecanoyl-[acyl-carrier protein]. (3R)-3-Hydroxytetradecanoyl-[acyl-carrier protein] + NADP+ <=> 3-Oxotetradecanoyl-[acp] + NADPH + H+ (R04566, EC 1.1.1.100). Catalysed by 3-oxoacyl-[acyl-carrier protein] reductase: fabG, BI317_21950, BI317_02170.
Step 23: (3R)-3-Hydroxytetradecanoyl-[acyl-carrier protein] <=> trans-Tetradec-2-enoyl-[acp]. (3R)-3-Hydroxytetradecanoyl-[acyl-carrier protein] <=> trans-Tetradec-2-enoyl-[acp] + H2O (R04568, EC 4.2.1.59). Catalysed by 3-hydroxyacyl-[acyl-carrier protein] dehydratase / trans-2-decenoyl-[acyl-carrier protein] isomerase: BI317_03960; 3-hydroxyacyl-[acyl-carrier-protein] dehydratase: BI317_08275.
Step 24: trans-Tetradec-2-enoyl-[acp] <=> Tetradecanoyl-[acp]. Tetradecanoyl-[acp] + NAD+ <=> trans-Tetradec-2-enoyl-[acp] + NADH + H+ (R04966, EC 1.3.1.9). Catalysed by enoyl-[acyl-carrier protein] reductase / trans-2-enoyl-CoA reductase (NAD+): BI317_01010.
Step 25: Tetradecanoyl-[acp] + Malonyl-[acyl-carrier protein] => 3-Oxohexadecanoyl-[acp]. Tetradecanoyl-[acp] + Malonyl-[acyl-carrier protein] <=> 3-Oxohexadecanoyl-[acp] + CO2 + Acyl-carrier protein (R04968, EC 2.3.1.179, 2.3.1.41). Catalysed by 3-oxoacyl-[acyl-carrier-protein] synthase I: BI317_02210, BI317_03955; 3-oxoacyl-[acyl-carrier-protein] synthase II: BI317_06575.
Step 26: 3-Oxohexadecanoyl-[acp] <=> (3R)-3-Hydroxypalmitoyl-[acyl-carrier protein]. (3R)-3-Hydroxypalmitoyl-[acyl-carrier protein] + NADP+ <=> 3-Oxohexadecanoyl-[acp] + NADPH + H+ (R04543, EC 1.1.1.100). Catalysed by 3-oxoacyl-[acyl-carrier protein] reductase: fabG, BI317_21950, BI317_02170.
Step 27: (3R)-3-Hydroxypalmitoyl-[acyl-carrier protein] <=> trans-Hexadec-2-enoyl-[acp]. (3R)-3-Hydroxypalmitoyl-[acyl-carrier protein] <=> trans-Hexadec-2-enoyl-[acp] + H2O (R04544, EC 4.2.1.59). Catalysed by 3-hydroxyacyl-[acyl-carrier protein] dehydratase / trans-2-decenoyl-[acyl-carrier protein] isomerase: BI317_03960; 3-hydroxyacyl-[acyl-carrier-protein] dehydratase: BI317_08275.
Step 28: trans-Hexadec-2-enoyl-[acp] <=> Hexadecanoyl-[acp]. Hexadecanoyl-[acp] + NAD+ <=> trans-Hexadec-2-enoyl-[acp] + NADH + H+ (R04969, EC 1.3.1.9). Catalysed by enoyl-[acyl-carrier protein] reductase / trans-2-enoyl-CoA reductase (NAD+): BI317_01010.

## Fatty acid biosynthesis, initiation (module M00082, complete in this genome)
Step 1: Acetyl-CoA <=> Malonyl-CoA. ATP + Acetyl-CoA + HCO3- <=> ADP + Orthophosphate + Malonyl-CoA (R00742, EC 6.4.1.2). Catalysed by acetyl-CoA carboxylase, biotin carboxylase subunit: BI317_21085; acetyl-CoA carboxylase carboxyl transferase subunit alpha: BI317_08250; acetyl-CoA carboxylase carboxyl transferase subunit beta: BI317_09075; acetyl-CoA carboxylase biotin carboxyl carrier protein: BI317_21075.
Step 2: Malonyl-CoA => Malonyl-[acyl-carrier protein]. Malonyl-CoA + Acyl-carrier protein <=> CoA + Malonyl-[acyl-carrier protein] (R01626, EC 2.3.1.39). Catalysed by [acyl-carrier-protein] S-malonyltransferase: BI317_20855, BI317_06560.
Step 3: From the substrate of step 1: Acetyl-CoA => Acetyl-[acyl-carrier protein]. Reaction R01624. No gene is listed for this step.
Step 4: Acetyl-[acyl-carrier protein] + Malonyl-[acyl-carrier protein] => Acetoacetyl-[acp]. Reaction R04355 (BI317_02210, BI317_03955, BI317_06575), as in step 1 of module M00083.
- Alternative to steps 3-4: Acetyl-CoA + Malonyl-[acyl-carrier protein] => Acetoacetyl-[acp]. Acetyl-CoA + Malonyl-[acyl-carrier protein] <=> Acetoacetyl-[acp] + CoA + CO2 (R10707, EC 2.3.1.180). Catalysed by 3-oxoacyl-[acyl-carrier-protein] synthase III: BI317_06550, BI317_12995, BI317_09600.

## Further reactions
- Hexadecanoic acid => Palmitoyl-CoA. ATP + Hexadecanoic acid + CoA <=> AMP + Palmitoyl-CoA + Diphosphate (R01280, EC 6.2.1.3). Catalysed by long-chain-fatty-acid---CoA ligase: BI317_13365.
- Acyl-[acyl-carrier protein] + Malonyl-[acyl-carrier protein] => 3-Oxoacyl-[acyl-carrier protein]. Acyl-[acyl-carrier protein] + Malonyl-[acyl-carrier protein] <=> 3-Oxoacyl-[acyl-carrier protein] + CO2 + Acyl-carrier protein (R02768, EC 2.3.1.179, 2.3.1.41). Catalysed by 3-oxoacyl-[acyl-carrier-protein] synthase I: BI317_02210, BI317_03955; 3-oxoacyl-[acyl-carrier-protein] synthase II: BI317_06575.
- 3-Oxoacyl-[acyl-carrier protein] <=> (3R)-3-Hydroxyacyl-[acyl-carrier protein]. (3R)-3-Hydroxyacyl-[acyl-carrier protein] + NADP+ <=> 3-Oxoacyl-[acyl-carrier protein] + NADPH + H+ (R02767, EC 1.1.1.100). Catalysed by 3-oxoacyl-[acyl-carrier protein] reductase: fabG, BI317_21950, BI317_02170.
- (3R)-3-Hydroxyacyl-[acyl-carrier protein] <=> trans-2,3-Dehydroacyl-[acyl-carrier protein]. (3R)-3-Hydroxyacyl-[acyl-carrier protein] <=> trans-2,3-Dehydroacyl-[acyl-carrier protein] + H2O (R10208, EC 4.2.1.59). Catalysed by 3-hydroxyacyl-[acyl-carrier protein] dehydratase / trans-2-decenoyl-[acyl-carrier protein] isomerase: BI317_03960; 3-hydroxyacyl-[acyl-carrier-protein] dehydratase: BI317_08275.
- trans-2,3-Dehydroacyl-[acyl-carrier protein] <=> Acyl-[acyl-carrier protein]. Acyl-[acyl-carrier protein] + NAD+ <=> trans-2,3-Dehydroacyl-[acyl-carrier protein] + NADH + H+ (R01403, EC 1.3.1.9). Catalysed by enoyl-[acyl-carrier protein] reductase / trans-2-enoyl-CoA reductase (NAD+): BI317_01010.
- Hexadecanoyl-[acp] + Malonyl-[acyl-carrier protein] => 3-Oxostearoyl-[acp]. Hexadecanoyl-[acp] + Malonyl-[acyl-carrier protein] <=> 3-Oxostearoyl-[acp] + Acyl-carrier protein + CO2 (R07762, EC 2.3.1.179, 2.3.1.41). Catalysed by 3-oxoacyl-[acyl-carrier-protein] synthase I: BI317_02210, BI317_03955; 3-oxoacyl-[acyl-carrier-protein] synthase II: BI317_06575.
- 3-Oxostearoyl-[acp] <=> (3R)-3-Hydroxyoctadecanoyl-[acyl-carrier protein]. 3-Oxostearoyl-[acp] + NADPH + H+ <=> (3R)-3-Hydroxyoctadecanoyl-[acyl-carrier protein] + NADP+ (R07763, EC 1.1.1.100). Catalysed by 3-oxoacyl-[acyl-carrier protein] reductase: fabG, BI317_21950, BI317_02170.
- (3R)-3-Hydroxyoctadecanoyl-[acyl-carrier protein] <=> (2E)-Octadecenoyl-[acp]. (3R)-3-Hydroxyoctadecanoyl-[acyl-carrier protein] <=> (2E)-Octadecenoyl-[acp] + H2O (R07764, EC 2.3.1.-, 4.2.1.-). Catalysed by 3-hydroxyacyl-[acyl-carrier-protein] dehydratase: BI317_08275.
- trans-Dec-2-enoyl-[acp] <=> cis-Dec-3-enoyl-[acp] (R07639, EC 5.3.3.14). Catalysed by 3-hydroxyacyl-[acyl-carrier protein] dehydratase / trans-2-decenoyl-[acyl-carrier protein] isomerase: BI317_03960.
- Long-chain fatty acid => Long-chain acyl-CoA. ATP + Long-chain fatty acid + CoA <=> AMP + Diphosphate + Long-chain acyl-CoA (R00390, EC 6.2.1.3). Catalysed by long-chain-fatty-acid---CoA ligase: BI317_13365.

## Other genes on the map
- BI317_06570: acyl carrier protein [K02078]
- BI317_02125: acyl carrier protein [K02078]

## Modules complete in this genome
- beta-Oxidation, acyl-CoA synthesis (M00086)
- Fatty acid biosynthesis, initiation (M00082)
- Fatty acid biosynthesis, elongation (M00083)
